A KEGG organism pathway
Organism: Eggerthella guodeyinii (Prokaryotes > Bacteria > Actinomycetota > Eggerthella)
The steps and any description are KEGG's general ones. This genome's genes are matched to them by orthology.

[Reactions]
3-Hydroxyanthranilate => Cinnavalininate. 2 3-Hydroxyanthranilate + 4 Oxygen <=> Cinnavalininate + 2 Superoxide + 2 Hydrogen peroxide + 2 H+ (R02670, EC 1.11.1.6). Catalysed by catalase: GS424_000700.
Indole-3-acetaldehyde => Indole-3-acetate. Indole-3-acetaldehyde + NAD+ + H2O <=> Indole-3-acetate + NADH + H+ (R02678, EC 1.2.1.3). Catalysed by aldehyde dehydrogenase (NAD+): GS424_010415, GS424_014250, GS424_015140.
(Indol-3-yl)acetamide => Indole-3-acetate. (Indol-3-yl)acetamide + H2O <=> Indole-3-acetate + Ammonia (R03096, EC 3.5.1.4). Catalysed by amidase: GS424_016875, GS424_017175.
5-Hydroxyindoleacetaldehyde => 5-Hydroxyindoleacetate. 5-Hydroxyindoleacetaldehyde + NAD+ + H2O <=> 5-Hydroxyindoleacetate + H+ + NADH (R04903, EC 1.2.1.3). Catalysed by aldehyde dehydrogenase (NAD+): GS424_010415, GS424_014250, GS424_015140.

This pathway is Tryptophan metabolism - Eggerthella guodeyinii.
KEGG pathway egd00380
Class: Metabolism > Amino acid metabolism
